MapMan bin: Cellular respiration > oxidative phosphorylation > NADH dehydrogenase complex > non-core modules
Species: Lupinus albus
Database: MapMan bin assignment (PLAZA 5.0)
Identifier: 2.4.1.4
Parent bin: Cellular respiration > oxidative phosphorylation > NADH dehydrogenase complex
Child terms with annotated genes: Cellular respiration > oxidative phosphorylation > NADH dehydrogenase complex > non-core modules > alpha subcomplex (17); Cellular respiration > oxidative phosphorylation > NADH dehydrogenase complex > non-core modules > carbonic anhydrase component (gamma-CA) (4); Cellular respiration > oxidative phosphorylation > NADH dehydrogenase complex > non-core modules > component CAL (2); Cellular respiration > oxidative phosphorylation > NADH dehydrogenase complex > non-core modules > beta subcomplex (16); Cellular respiration > oxidative phosphorylation > NADH dehydrogenase complex > non-core modules > component NduFS4 (2); Cellular respiration > oxidative phosphorylation > NADH dehydrogenase complex > non-core modules > component NduFS5 (2); Cellular respiration > oxidative phosphorylation > NADH dehydrogenase complex > non-core modules > component NduFS6 (2); Cellular respiration > oxidative phosphorylation > NADH dehydrogenase complex > non-core modules > component NDUFC1 (2); Cellular respiration > oxidative phosphorylation > NADH dehydrogenase complex > non-core modules > component NDUFC2 (3); Cellular respiration > oxidative phosphorylation > NADH dehydrogenase complex > non-core modules > component P1 (4); Cellular respiration > oxidative phosphorylation > NADH dehydrogenase complex > non-core modules > component P2 (2)

Cellular respiration > oxidative phosphorylation > NADH dehydrogenase complex > non-core modules > alpha subcomplex (17):
- Lalb_Chr01g0011251
- Lalb_Chr02g0152761
- Lalb_Chr03g0032141
- Lalb_Chr03g0034981
- Lalb_Chr03g0036811
- Lalb_Chr05g0211271
- Lalb_Chr06g0170741
- Lalb_Chr07g0189611
- Lalb_Chr07g0194241
- Lalb_Chr12g0209921
- Lalb_Chr13g0291661
- Lalb_Chr13g0302801
- Lalb_Chr15g0076341
- Lalb_Chr18g0044541
- Lalb_Chr19g0130491
- Lalb_Chr19g0132971
- Lalb_Chr19g0132981

Cellular respiration > oxidative phosphorylation > NADH dehydrogenase complex > non-core modules > carbonic anhydrase component (gamma-CA) (4):
Lalb_Chr23g0266551, Lalb_Chr08g0245921, Lalb_Chr05g0212701, Lalb_Chr16g0377731

Cellular respiration > oxidative phosphorylation > NADH dehydrogenase complex > non-core modules > component CAL (2):
- Lalb_Chr07g0183511
- Lalb_Chr12g0202261

Cellular respiration > oxidative phosphorylation > NADH dehydrogenase complex > non-core modules > beta subcomplex (16):
Lalb_Chr02g0143381, Lalb_Chr02g0159821, Lalb_Chr03g0035721, Lalb_Chr05g0225721, Lalb_Chr08g0246711, Lalb_Chr09g0334171, Lalb_Chr10g0094931, Lalb_Chr11g0061301, Lalb_Chr12g0195891, Lalb_Chr14g0361711, Lalb_Chr17g0337811, Lalb_Chr19g0129971, Lalb_Chr21g0306901, Lalb_Chr21g0319241, Lalb_Chr22g0353061, Lalb_Chr24g0397761

Cellular respiration > oxidative phosphorylation > NADH dehydrogenase complex > non-core modules > component NduFS4 (2):
Lalb_Chr09g0323641, Lalb_Chr05g0213731

Cellular respiration > oxidative phosphorylation > NADH dehydrogenase complex > non-core modules > component NduFS5 (2):
- Lalb_Chr15g0078521
- Lalb_Chr04g0259841

Cellular respiration > oxidative phosphorylation > NADH dehydrogenase complex > non-core modules > component NduFS6 (2):
- Lalb_Chr03g0024411
- Lalb_Chr01g0000921

Cellular respiration > oxidative phosphorylation > NADH dehydrogenase complex > non-core modules > component NDUFC1 (2):
Lalb_Chr01g0021101, Lalb_Chr19g0127071

Cellular respiration > oxidative phosphorylation > NADH dehydrogenase complex > non-core modules > component NDUFC2 (3):
- Lalb_Chr07g0188141
- Lalb_Chr07g0188151
- Lalb_Chr13g0293041

Cellular respiration > oxidative phosphorylation > NADH dehydrogenase complex > non-core modules > component P1 (4):
Lalb_Chr07g0187141, Lalb_Chr13g0294321, Lalb_Chr23g0278031, Lalb_Chr23g0278041

Cellular respiration > oxidative phosphorylation > NADH dehydrogenase complex > non-core modules > component P2 (2):
Lalb_Chr01g0004881, Lalb_Chr03g0028151
